488730.15 (emmamglass/ProbioticsAndWomensHealth): Glycerolipid metabolism
Organism: Burkholderia arboris
13 reactions and 40 genes.
The model file names no subsystems; reactions are grouped by the subsystem or pathway that their identifiers have in BiGG, VMH, KEGG or MetaCyc, so a group may be only a fragment of its pathway.
The model names genes by KEGG entries, such as bstl:BBJ41_38165. These are probably homologs, not this organism's own genes.

reaction | equation | compartment | EC | gene rule | PMID
rxn32139_c: D-Glyceraldehyde:Nad+ Oxidoreductase | D-Glyceraldehyde + H2O + NAD -> NADH + 2 H+ + Glycerate | cytosol | 1.2.1.3 | bstl:BBJ41_38165 or bcn:Bcen_1806 or bxe:Bxe_A0172 or bstl:BBJ41_29840 or bstl:BBJ41_37850 or bstl:BBJ41_38025 or bct:GEM_3210 or bpyr:ABD05_34095 or bpyr:ABD05_14905 or sld:T261_0279 | -
rxn15315_c: Triacylglycerol acylhydrolase | Triglyceride + H2O <-> 1,2-Diacyl-sn-glycerol + H+ + Fatty acid | cytosol | 3.1.1.3 | gru:GCWB2_02715 or bct:GEM_4838 or mfu:LILAB_23400 or ndk:I601_2059 or fis:FIS3754_45470 or roa:Pd630_LPD01228 or bcj:BCAM1096 or kak:Kalk_16465 | -
rxn15469_c: Digalactosyl-diacylglycerol galactohydrolase | 2,3-Di-O-acyl-1-O-(6-O-alpha-D-galactosyl-beta-D-galactosyl)-D- glycerol + H2O <-> MGDG + alpha-D-Galactose | cytosol | 3.2.1.22 | bcj:BCAS0462 or bced:DM42_7025 or bstl:BBJ41_36430 | -
rxn06145_c: Acyl-Coa:1,2-Diacyl-Sn-Glycerol O-Acyltransferase | CoA + Triglyceride <-> 1,2-Diacyl-sn-glycerol + Acyl-CoA | cytosol | 2.3.1.20 | noa:BKM31_25620 | -
rxn15536_c: Diacylglycerol Acylhydrolase | H2O + 1,2-Diacyl-sn-glycerol <-> Glyceride + Carboxylic acid + H+ | cytosol | 3.1.1.3, 3.1.1.79 | gru:GCWB2_02715 or bct:GEM_4838 or mfu:LILAB_23400 or ndk:I601_2059 or fis:FIS3754_45470 or roa:Pd630_LPD01228 or bcj:BCAM1096 or kak:Kalk_16465 | -
rxn15667_c: Monoacylglycerol Acylhydrolase | H2O + Glyceride <-> Carboxylic acid + H+ + Glycerol | cytosol | 3.1.1.23, 3.1.1.79 | lbj:LBJ_2205 or pve:UC34_06415 or hha:Hhal_1664 or mrm:A7982_03251 or magq:MGMAQ_3523 or bstg:WT74_05280 or bpyr:ABD05_10900 | -
rxn00615_c: ATP:glycerol 3-phosphotransferase | ATP + Glycerol <-> ADP + H+ + Glycerol-3-phosphate | cytosol | 2.7.1.30 | bur:Bcep18194_B2082 or bcon:NL30_26485 | -
rxn00610_c: Sn-Glycerol-3-Phosphate Phosphohydrolase | Glycerol-3-phosphate + H2O -> Glycerol + Phosphate | cytosol | 3.1.3.21 | vpn:A21D_00453 | -
rxn06139_c: ATP:1,2-diacylglycerol 3-phosphotransferase | ATP + 1,2-Diacyl-sn-glycerol <-> ADP + H+ + 1,2-diacyl-sn-glycerol 3-phosphate | cytosol | 2.7.1.107 | bcn:Bcen_1660 or bur:Bcep18194_A5599 or salk:FBQ74_08995 | -
rxn06219_c: UDPglucose:1,2-diacylglycerol 3-D-glucosyltransferase | UDP-glucose + 1,2-Diacyl-sn-glycerol <-> Glcbeta1->3acyl2Gro + UDP | cytosol | 2.4.1.157, 2.4.1.336 | ams:AMIS_58740 or bstl:BBJ41_25605 or glj:GKIL_1986 | -
rxn06671_c: Diglucosyl diacylglycerol synthase | UDP-glucose + Glcbeta1->3acyl2Gro <-> Diglucosyl-diacylglycerol + UDP | cytosol | 2.4.1.-, 2.4.1.315 | bstl:BBJ41_25605 | -
rxn06850_c: Phosphatidylglycerol:Membrane-Derived-Oligosaccharide-D-Glucose Glycerophosphotransferase | Phosphatidylglycerol + Diglucosyl-diacylglycerol <-> Glycerophosphoglycoglycerolipid + 1,2-Diacyl-sn-glycerol | cytosol | 2.7.8.20 | pdg:BCM40_12345 | -
rxn00744_c: ATP:glycerone phosphotransferase | ATP + Glycerone <-> ADP + H+ + Glycerone-phosphate | cytosol | 2.7.1.29 | bceo:I35_7048 | -

Genes: bstl:BBJ41_38165, bcn:Bcen_1806, bxe:Bxe_A0172, bstl:BBJ41_29840, bstl:BBJ41_37850, bstl:BBJ41_38025, bct:GEM_3210, bpyr:ABD05_34095, bpyr:ABD05_14905, sld:T261_0279, gru:GCWB2_02715, bct:GEM_4838, mfu:LILAB_23400, ndk:I601_2059, fis:FIS3754_45470, roa:Pd630_LPD01228, bcj:BCAM1096, kak:Kalk_16465, bcj:BCAS0462, bced:DM42_7025, bstl:BBJ41_36430, bcn:Bcen_1660, bur:Bcep18194_A5599, salk:FBQ74_08995, lbj:LBJ_2205, pve:UC34_06415, hha:Hhal_1664, mrm:A7982_03251, magq:MGMAQ_3523, bstg:WT74_05280, bpyr:ABD05_10900, bur:Bcep18194_B2082, bcon:NL30_26485, ams:AMIS_58740, bstl:BBJ41_25605, glj:GKIL_1986, noa:BKM31_25620, bceo:I35_7048, pdg:BCM40_12345, vpn:A21D_00453